IMP biosynthesis via salvage pathway in Brucella ovis ATCC 25840

Class: Purine metabolism. Proteins placed by automatic annotation (unreviewed entries).

Sub-pathway: IMP from hypoxanthine
Step 1 of 1: hypoxanthine phosphoribosyltransferase (EC 2.4.2.8). Genes: hpt (BOV_1910, A0A0H3ANR1)
  GMP + diphosphate = guanine + 5-phospho-alpha-D-ribose 1-diphosphate [RHEA:25424]
  IMP + diphosphate = hypoxanthine + 5-phospho-alpha-D-ribose 1-diphosphate [RHEA:17973]
